Glycogen biosynthesis in Streptomyces pluripotens

Class: Glycan biosynthesis. Proteins placed by automatic annotation (unreviewed entries).

Member: maltokinase (EC 2.7.1.175). Genes: LK07_24710 (A0A221P357), LK07_32010 (A0A221P6J8)
  D-maltose + ATP = alpha-maltose 1-phosphate + ADP + H(+) [RHEA:31915]
Other members. Genes: glgB (LK07_32005, A0A221P6Q7), glgB (LK07_24705, A0A221P8R5)
